Glutathione biosynthesis in Callipepla squamata

Class: Sulfur metabolism. Proteins placed by automatic annotation (unreviewed entries).

Sub-pathway: glutathione from L-cysteine and L-glutamate
Step 1 of 2: glutamate--cysteine ligase (EC 6.3.2.2). Genes: ASZ78_016244 (A0A226N6G6)
  L-cysteine + L-glutamate + ATP = gamma-L-glutamyl-L-cysteine + ADP + phosphate + H(+) [RHEA:13285]
Step 2 of 2: glutathione synthase (EC 6.3.2.3). Genes: ASZ78_011574 (A0A226MT92)
  gamma-L-glutamyl-L-cysteine + glycine + ATP = glutathione + ADP + phosphate + H(+) [RHEA:13557]

Not placed at a step:
Other members. Genes: ASZ78_003923 (A0A226MRM5)
